Organism: Drosophila melanogaster

Ligands in cell-cell communication lists:
BthD (Selenoprotein BthD): listed by FlyPhoneDB2; other; low rank; prediction
CDase (Pan-ceramidase): listed by FlyPhoneDB2; other; low rank; prediction
CG10359: listed by FlyPhoneDB2; other; moderate rank; prediction
CG13744: listed by FlyPhoneDB2; other; moderate rank; prediction
CG18641: listed by FlyPhoneDB2; other; low rank; prediction
CG30281: listed by FlyPhoneDB2; other; moderate rank; prediction
CG41520: listed by FlyPhoneDB2; other; moderate rank; prediction
CG4998: listed by FlyPhoneDB2; other; moderate rank; prediction
CG5550: listed by FlyPhoneDB2; other; moderate rank; prediction
CG8172: listed by FlyPhoneDB2; other; moderate rank; prediction
CG8642: listed by FlyPhoneDB2; other; moderate rank; prediction
CG9500: listed by FlyPhoneDB2; other; moderate rank; prediction
CadN2 (Putative neural-cadherin 2): listed by FlyPhoneDB2; other; moderate rank; prediction
Calr (Calreticulin): listed by FlyPhoneDB2; other; moderate rank; prediction
Col4a1 (Collagen alpha-1(IV) chain): listed by FlyPhoneDB2; other; moderate rank; prediction
LanB1 (Laminin subunit beta-1): listed by FlyPhoneDB2; other; moderate rank; prediction
LanB2 (Laminin subunit gamma-1): listed by FlyPhoneDB2; other; moderate rank; prediction
Meltrin: listed by FlyPhoneDB2; other; moderate rank; prediction
Mmp1: listed by FlyPhoneDB2; other; moderate rank; prediction
Mmp2 (Matrix metalloproteinase-2): listed by FlyPhoneDB2; other; moderate rank; prediction
Mp: listed by FlyPhoneDB2; other; moderate rank; prediction
Ndg (Nidogen): listed by FlyPhoneDB2; other; moderate rank; prediction
Sb (Serine proteinase stubble): listed by FlyPhoneDB2; other; moderate rank; prediction
Tace (ADAM 17-like protease): listed by FlyPhoneDB2; other; moderate rank; prediction
Timp (Tissue inhibitor of metalloproteinase): listed by FlyPhoneDB2; other; moderate rank; prediction
galectin: listed by FlyPhoneDB2; other; moderate rank; prediction
mmd: listed by FlyPhoneDB2; other; moderate rank; prediction
wb: listed by FlyPhoneDB2; other; moderate rank; prediction

Receptor: mew
Protein name: Integrin alpha-PS1